LPS core biosynthesis in Leptospira wolbachii serovar Codice str. CDC

Class: Bacterial outer membrane biogenesis. Proteins placed by automatic annotation (unreviewed entries).

Member: lipid IVA 3-deoxy-D-manno-octulosonic acid transferase (EC 2.4.99.12). Genes: waaA (LEP1GSC195_1983, R8ZZG4)
  lipid IVA (E. coli) + CMP-3-deoxy-beta-D-manno-octulosonate = alpha-Kdo-(2->6)-lipid IVA (E. coli) + CMP + H(+) [RHEA:28066]
